L-threonine degradation via oxydo-reductase pathway in Sunxiuqinia elliptica

Class: Amino-acid degradation. Proteins placed by automatic annotation (unreviewed entries).

Sub-pathway: glycine from L-threonine
Step 1 of 2: L-threonine 3-dehydrogenase (EC 1.1.1.103). Genes: tdh (SAMN05216283_101365, A0A1I2BDJ4)
  L-threonine + NAD(+) = (2S)-2-amino-3-oxobutanoate + NADH + H(+) [RHEA:13161]
Step 2 of 2: glycine C-acetyltransferase (EC 2.3.1.29). Genes: kbl (SAMN05216283_101783, A0A1I2CN71)
  glycine + acetyl-CoA = (2S)-2-amino-3-oxobutanoate + CoA [RHEA:20736]
